One subsystem of EMBL GEMs Roseomonas gilardii U14 5, a genome-scale metabolic model of Roseomonas gilardii U14 5: 3 reactions and 2 genes.
The model file names no subsystems; reactions are grouped by the subsystem or pathway that their identifiers have in BiGG, VMH, KEGG or MetaCyc, so a group may be only a fragment of its pathway.

- Reduced FMN + O2 + Taurine => Aminoacetaldehyde + FMN + H+ + H2O + Sulfite in the cytosol. FMNH2 dependent monooxygenase, encoded by WP_075799546.1.
- Aminoacetaldehyde + H2O + NAD+ => Glycine + 2 H+ + NADH in the cytosol. Aminoacetaldehyde oxidation, encoded by WP_075799631.1.
- 3 H2O + 3 NADP+ + Methanethiol <=> 4 H+ + Methanesulfonate + 3 NADPH in the cytosol. Metanesulfonate reductase  NADPH2 (EC 1.8.2.2), no gene assigned.

Subsystem: Sulfur metabolism